DTDP-L-rhamnose biosynthesis in Burkholderia puraquae

Class: Carbohydrate biosynthesis. Proteins placed by automatic annotation (unreviewed entries).

Member: dTDP-4-dehydrorhamnose 3,5-epimerase (EC 5.1.3.13). Genes: B7G54_14035 (A0A1X1PH47)
  dTDP-4-dehydro-6-deoxy-alpha-D-glucose = dTDP-4-dehydro-beta-L-rhamnose [RHEA:16969]
Member: dTDP-4-dehydrorhamnose reductase (EC 1.1.1.133). Genes: B7G54_17990 (A0A1X1PG12), B7G54_14040 (A0A1X1PH97)
  dTDP-beta-L-rhamnose + NADP(+) = dTDP-4-dehydro-beta-L-rhamnose + NADPH + H(+) [RHEA:21796]
